KBase model GCF_000524555.1: Cofactor and Prosthetic Group Biosynthesis
Organism: Mesomycoplasma bovoculi M165/69
3 reactions.
The model file names no subsystems; reactions are grouped by the subsystem or pathway that their identifiers have in BiGG, VMH, KEGG or MetaCyc, so a group may be only a fragment of its pathway.

1. S-adenosylmethione:2-demethylmenaquinone methyltransferase
   S-Adenosyl-L-methionine + 2-Demethylmenaquinone 8 => S-Adenosyl-homocysteine + H+ + Menaquinone 8  (cytosol)

2. protoporphyrinogen oxidase (anaerobic), EC 1.3.3.4
   3 Fumarate + ProtoporphyrinogenIX => 3 Succinate + Protoporphyrin  (cytosol)

3. thiazole phosphate synthesis
   ATP + L-Tyrosine + L-Cysteine + 1-deoxy-D-xylulose5-phosphate => H2O + CO2 + PPi + AMP + L-Alanine + 2 H+ + 4-Methyl-5--2-phosphoethyl-thiazole + 4-Hydroxy-benzylalcohol  (cytosol)